Organism: Allium sativum
Source: MapMan bin assignment (PLAZA 5.0)

Genes assigned to this bin (2):
- Asa0G02658
- Asa0G02657

MapMan bin: Cell wall organisation > sporopollenin > exine wall formation > exine patterning factor (NEF1)
Identifier: 21.8.3.2
Parent bin: Cell wall organisation > sporopollenin > exine wall formation
